Gtf2h3
Organism: Mus musculus (translated from human by orthology)
Evidence: text mining, prediction, high-throughput screens or automatic expansion of pathway diagrams; not curated as such by hand
Identifier: Q8VD76
Protein name: General transcription factor IIH subunit 3

Text-mined or predicted regulation:
- Transcription factors without a cited paper, each regulates transcription of Gtf2h3: Atf3, Elf1, Gabpa, Nr3c1 [ENCODE-proximal]; Brf2 [ReMap, DoRothEA confidence D]; E2f4, Foxa1, Gata3 [PAZAR, DoRothEA confidence D]; Myb [RegNetwork, TRED, DoRothEA confidence D]